Propanoate metabolism in Collinsella aerofaciens ERR2230112
Subsystem of AGORA2 Collinsella aerofaciens ERR2230112, a genome-scale metabolic model of Collinsella aerofaciens ERR2230112, version 2.01. It holds 3 reactions and 5 genes.

1. 2-Oxobutanoate formate lyase, EC 2.3.1.54
   2-Oxobutanoate + CoA → Formate + Propanoyl-CoA  (cytosol)
   Genes: ERR2230112.contigs.RAST.CDS.973 or ERR2230112.contigs.RAST.CDS.974
   MetaNetX MNXR3938

2. Phosphate acetyltransferase, EC 2.3.1.8
   phosphate + Propanoyl-CoA → CoA + Propanoyl phosphate  (cytosol)
   Genes: ERR2230112.contigs.RAST.CDS.240
   MetaNetX MNXR4501

3. Propionate kinase, EC 2.7.2.1
   ADP + Propanoyl phosphate ⇌ ATP + Propionate  (cytosol)
   Genes: ERR2230112.contigs.RAST.CDS.242 or ERR2230112.contigs.RAST.CDS.241
   MetaNetX MNXR4375

Genes: ERR2230112.contigs.RAST.CDS.973, ERR2230112.contigs.RAST.CDS.974, ERR2230112.contigs.RAST.CDS.242, ERR2230112.contigs.RAST.CDS.241, ERR2230112.contigs.RAST.CDS.240